AMP biosynthesis via de novo pathway in Ciceribacter lividus

Class: Purine metabolism. Proteins placed by automatic annotation (unreviewed entries).

Sub-pathway: AMP from IMP
Step 1 of 2: adenylosuccinate synthase (EC 6.3.4.4). Genes: purA (DFR48_10114, A0A6I7HQQ5)
  IMP + L-aspartate + GTP = N(6)-(1,2-dicarboxyethyl)-AMP + GDP + phosphate + 2 H(+) [RHEA:15753]
Step 2 of 2: adenylosuccinate lyase (EC 4.3.2.2). Genes: DFR48_101585 (A0A6I7HT35)
  (2S)-2-[5-amino-1-(5-phospho-beta-D-ribosyl)imidazole-4-carboxamido]succinate = 5-amino-1-(5-phospho-beta-D-ribosyl)imidazole-4-carboxamide + fumarate [RHEA:23920]
  N(6)-(1,2-dicarboxyethyl)-AMP = fumarate + AMP [RHEA:16853]
